Pathway: Non-homologous end-joining - Thermoanaerobacterium saccharolyticum
KEGG pathway tsh03450
Organism: Thermoanaerobacterium saccharolyticum (Prokaryotes > Bacteria > Clostridia > Thermoanaerobacterium)
Derived from the reference map by orthology, which does not show that the pathway is active here.
Class: Genetic Information Processing > Replication and repair

Nonhomologous end joining (NHEJ) eliminates DNA double-strand breaks (DSBs) by direct ligation. NHEJ involves binding of the KU heterodimer to double-stranded DNA ends, recruitment of DNA-PKcs (MRX complex in yeast), processing of ends, and recruitment of the DNA ligase IV (LIG4)-XRCC4 complex, which brings about ligation. A recent study shows that bacteria accomplish NHEJ using just two proteins (Ku and DNA ligase), whereas eukaryotes require many factors. NHEJ repairs DSBs at all stages of the cell cycle, bringing about the ligation of two DNA DSBs without the need for sequence homology, and so is error-prone.

## Genes
- Tsac_1307: DNA repair protein [K10979]
- Tsac_1306: ATP dependent DNA ligase [K01971; EC 6.5.1.1]
